Organism: Pricia antarctica. Proteins placed by automatic annotation (unreviewed entries).

Sub-pathway: sirohydrochlorin from precorrin-2
Step 1 of 1: precorrin-2 dehydrogenase (EC 1.3.1.76). Genes: SAMN05421636_102422 (A0A1G6Z0N0)
  precorrin-2 + NAD(+) = sirohydrochlorin + NADH + 2 H(+) [RHEA:15613]

Pathway: siroheme biosynthesis (porphyrin-containing compound metabolism) in Pricia antarctica.
